One subsystem of EMBL GEMs Aliiroseovarius sediminilitoris DSM 29439, a genome-scale metabolic model of Aliiroseovarius sediminilitoris DSM 29439: 3 reactions and 6 genes.
The model file names no subsystems; reactions are grouped by the subsystem or pathway that their identifiers have in BiGG, VMH, KEGG or MetaCyc, so a group may be only a fragment of its pathway.

1. Phenylacetyl-CoA oxygenase/reductase
   H2 + O2 + Phenylacetyl-CoA => 1,2-Dihydroxy-1,2-dihydrophenylacetyl-CoA  (cytosol)
   Genes: WP_091430848.1 and WP_091430849.1 and WP_091430852.1 and WP_091430853.1 and WP_091430855.1

2. L-Phenylalanine carboxy-lyase, EC 4.1.1.53
   H+ + L-Phenylalanine => CO2 + Phenethylamine  (cytosol)
   Genes: WP_091433513.1

3. Phenethylamine oxidase, EC 1.4.3.6
   H2O + O2 + Phenethylamine => Hydrogen peroxide + Ammonium + Phenylacetaldehyde  (cytosol)

Subsystem: Phenylalanine metabolism